Organism: Solanum lycopersicum
Source: MapMan bin assignment (PLAZA 5.0)

Class-CCD1 cleavage dioxygenase (2):
CCD1A, CCD1B

Class-CCD4 cleavage dioxygenase (2):
LOC101250828, LOC101250535

Zaxinone synthase (2):
- Solyc08g066720.3
- Solyc11g071227.1

MapMan bin: Secondary metabolism > terpenoids > carotenoid biosynthesis > apocarotenoids
Identifier: 9.1.6.3
Parent bin: Secondary metabolism > terpenoids > carotenoid biosynthesis
Child terms with annotated genes: Secondary metabolism > terpenoids > carotenoid biosynthesis > apocarotenoids > class-CCD1 carotenoid cleavage dioxygenase (2); Secondary metabolism > terpenoids > carotenoid biosynthesis > apocarotenoids > class-CCD4 carotenoid cleavage dioxygenase (2); Secondary metabolism > terpenoids > carotenoid biosynthesis > apocarotenoids > zaxinone synthase (ZAS) (2)
